Organism: Catharanthus roseus
Source: CroseusCyc enzyme list, placed on PMN pathways by enzyme name (computationally predicted pathway/genome database)

Reactions in order:
1. (S)-(+)-allantoin + H2O => H+ + allantoate (EC 3.5.2.5)
   enzyme: allantoinase, encoded by CRO_103367
2. H2O + allantoate => (S)-ureidoglycolate + urea (EC 3.5.3.4)
   no enzyme is linked to this step in the database

Genes (1): CRO_103367

Pathway name: allantoin degradation to ureidoglycolate I (urea producing)

Identifier: PWY-5697
Pathway class: Allantoin Degradation
Evidence in the reference record: computational

Summary (from the reference record of this pathway):
Many organisms that degrade (S)-(+)-allantoin do so with the concomitant production of urea. There are two steps in which urea can form during allantoin degradation, and the first of them is the conversion of allantoate to (S)-ureidoglycolate (other organisms can perform this conversion with production of ammonia, see allantoin degradation to ureidoglycolate II (ammonia producing)). The enzyme responsible for this reaction is allantoicase, also known as allantoate amidinohydrolase. The urea that is formed is usually broken down to ammonia, either directly, by the enzyme urease, or in two steps, via the intermediate urea-1-carboxylate (see Urea Degradation).
